One subsystem of Gut microbiome atlas model msp_0850, a genome-scale metabolic model of unclassified Clostridiales 5 (metagenomic species pangenome msp_0850): 10 reactions.
The model file names no subsystems; reactions are grouped by the subsystem or pathway that their identifiers have in BiGG, VMH, KEGG or MetaCyc, so a group may be only a fragment of its pathway.

1. 5-fluorouridine:phosphate alpha-D-ribosyltransferase, EC 2.4.2.3
   Ribose 1-phosphate + 5-FU <-> Phosphate + H+ + 5-Fluorouridine  (cytosol)

2. ATP:5-fluorouridine 5'-phosphotransferase, EC 2.7.1.48
   ATP + 5-Fluorouridine <-> ADP + 5-Fluorouridine monophosphate  (cytosol)

3. 5-fluorouridine monophosphate:diphosphate, EC 2.4.2.10
   PRPP + 5-FU -> PPi + 5-Fluorouridine monophosphate  (cytosol)

4. ATP:5-fluorodeoxyuridine 5'-phosphotransferase, EC 2.7.1.21
   ATP + Floxuridine -> ADP + 5-Fluorodeoxyuridine monophosphate  (cytosol)

5. 6-thioinosine 5'-monophosphate:diphosphate, EC 2.4.2.8
   PRPP + Mercaptopurine <-> PPi + 6-Thioinosine 5'-monophosphate  (cytosol)

6. 6-thioinosine 5'-monophosphate:NAD+ oxidoreductase, EC 1.1.1.205
   H2O + NAD + 6-Thioinosine 5'-monophosphate <-> NADH + H+ + 6-Thioxanthine 5'-monophosphate  (cytosol)

7. 6-methylthiopurine 5'-monophosphate ribonucleotide:diphosphate, EC 2.4.2.8
   PRPP + 6-Methylmercaptopurine -> PPi + 6-Methylthioinosine-5'-monophosphate  (cytosol)

8. 6-thioguanosine monophosphate:diphosphate, EC 2.4.2.8
   PRPP + Thioguanine <-> PPi + 6-Thioguanosine monophosphate  (cytosol)

9. 6-thioxanthine 5'-monophosphate:L-glutamine amido-ligase, EC 6.3.5.2
   PPi + AMP + L-Glutamate + H+ + 6-Thioguanosine monophosphate -> H2O + ATP + L-Glutamine + 6-Thioxanthine 5'-monophosphate  (cytosol)

10. SN38 glucuronide glucuronosohydrolase, EC 3.2.1.31
   H2O + SN-38G -> Glucuronate + SN-38  (cytosol)

Subsystem: Drug metabolism - other enzymes